EMBL GEMs Psychrobacter pacificensis DSM 23406: Tyrosine, Tryptophan, and Phenylalanine Metabolism
Organism: Psychrobacter pacificensis DSM 23406
20 reactions and 23 genes.
The model file names no subsystems; reactions are grouped by the subsystem or pathway that their identifiers have in BiGG, VMH, KEGG or MetaCyc, so a group may be only a fragment of its pathway.

reaction | equation | compartment | EC | gene rule | PMID
DDPA: 3-deoxy-D-arabino-heptulosonate 7-phosphate synthetase | D-Erythrose 4-phosphate + H2O + Phosphoenolpyruvate → 2-Dehydro-3-deoxy-D-arabino-heptonate 7-phosphate + Phosphate | cytosol | 2.5.1.54 | WP_093069948.1 | -
DHQS: 3-dehydroquinate synthase | 2-Dehydro-3-deoxy-D-arabino-heptonate 7-phosphate → 3-Dehydroquinate + Phosphate | cytosol | 4.2.3.4 | WP_093071075.1 | -
DHQTi: 3-dehydroquinate dehydratase, irreversible | 3-Dehydroquinate → 3-Dehydroshikimate + H2O | cytosol | 4.2.1.10 | aroQ [WP_093070019_1] | -
SHK3Dr: Shikimate dehydrogenase | 3-Dehydroshikimate + H+ + Nicotinamide adenine dinucleotide phosphate - reduced ⇌ Nicotinamide adenine dinucleotide phosphate + Shikimate | cytosol | 1.1.1.282 | WP_093069839.1 | -
SHKK: Shikimate kinase | ATP + Shikimate → ADP + H+ + Shikimate 5-phosphate | cytosol | 2.7.1.71 | aroK [WP_093071072_1] | -
PSCVT: 3-phosphoshikimate 1-carboxyvinyltransferase | Phosphoenolpyruvate + Shikimate 5-phosphate ⇌ 5-O-(1-Carboxyvinyl)-3-phosphoshikimate + Phosphate | cytosol | 2.5.1.19 | WP_093069233.1 | -
CHORS: Chorismate synthase | 5-O-(1-Carboxyvinyl)-3-phosphoshikimate → Chorismate + Phosphate | cytosol | 4.2.3.5 | WP_093068921.1 | -
ANS: Anthranilate synthase | Chorismate + L-Glutamine → Anthranilate + L-Glutamate + H+ + Pyruvate | cytosol | 4.1.3.27 | WP_071002163.1 or WP_093070524.1 or (WP_071002163.1 and WP_093070524.1) or (WP_071002163.1 and WP_093070771.1) or (WP_093067896.1 and WP_093070771.1) | -
ANPRT: Anthranilate phosphoribosyltransferase | Anthranilate + 5-Phospho-alpha-D-ribose 1-diphosphate → Diphosphate + N-(5-Phospho-D-ribosyl)anthranilate | cytosol | 2.4.2.18 | WP_071002163.1 or WP_093070524.1 or WP_093070769.1 | -
PRAIi: Phosphoribosylanthranilate isomerase (irreversible) | N-(5-Phospho-D-ribosyl)anthranilate → 1-(2-Carboxyphenylamino)-1-deoxy-D-ribulose 5-phosphate | cytosol | 5.3.1.24 | GYK50_RS10190 [WP_093069531_1] | -
IGPS: Indole-3-glycerol-phosphate synthase | 1-(2-Carboxyphenylamino)-1-deoxy-D-ribulose 5-phosphate + H+ → C'-(3-Indolyl)-glycerol 3-phosphate + CO2 + H2O | cytosol | 4.1.1.48 | WP_071001626.1 | -
TRPS1: Tryptophan synthase (indoleglycerol phosphate) | C'-(3-Indolyl)-glycerol 3-phosphate + L-Serine → Glyceraldehyde 3-phosphate + H2O + L-Tryptophan | cytosol | 4.2.1.20 | WP_093069534.1 and WP_093069640.1 | -
TRPS3: Tryptophan synthase (indoleglycerol phosphate) | C'-(3-Indolyl)-glycerol 3-phosphate → Glyceraldehyde 3-phosphate + Indole | cytosol | 4.2.1.20 | WP_093069534.1 | -
TRPS2: Tryptophan synthase (indole) | Indole + L-Serine → H2O + L-Tryptophan | cytosol | 4.2.1.20 | WP_093069640.1 | -
PHETA1: Phenylalanine transaminase | 2-Oxoglutarate + L-Phenylalanine ⇌ L-Glutamate + Phenylpyruvate | cytosol | 2.6.1.9 | GYK50_RS07105 [WP_071001500_1] or GYK50_RS04480 [WP_071001946_1] or WP_093069073.1 or WP_093069141.1 or WP_093070924.1 | -
TYRTA: Tyrosine transaminase | 2-Oxoglutarate + L-Tyrosine ⇌ 3-(4-Hydroxyphenyl)pyruvate + L-Glutamate | cytosol | 2.6.1.1, 2.6.1.5, 2.6.1.57 | GYK50_RS07105 [WP_071001500_1] or GYK50_RS04480 [WP_071001946_1] or WP_093069141.1 or WP_093070924.1 | -
CHORM: Chorismate mutase | Chorismate → Prephenate | cytosol | 5.4.99.5 | WP_071001479.1 | -
PPND: Prephenate dehydrogenase | Nicotinamide adenine dinucleotide + Prephenate → 3-(4-Hydroxyphenyl)pyruvate + CO2 + Nicotinamide adenine dinucleotide - reduced | cytosol | 1.3.1.12 | WP_093069233.1 | -
PPNDH: Prephenate dehydratase | H+ + Prephenate → CO2 + H2O + Phenylpyruvate | cytosol | 4.2.1.91 | WP_071001479.1 | -
INDPYRD: Indole 3 pyruvate decarboxylase | H+ + Indolepyruvate ⇌ CO2 + Indole 3 acetaldehyde | cytosol | 4.1.1.74 | WP_093068320.1 | -